Glycolysis / Gluconeogenesis in Psychroflexus torquis ATCC 700755
Subsystem of EMBL GEMs Psychroflexus torquis ATCC 700755, a genome-scale metabolic model of Psychroflexus torquis ATCC 700755. It holds 20 reactions and 23 genes.
The model file names no subsystems; reactions are grouped by the subsystem or pathway that their identifiers have in BiGG, VMH, KEGG or MetaCyc, so a group may be only a fragment of its pathway.

- Ethanol + NADP+ <-> Acetaldehyde + H+ + NADPH in the cytosol. Alcohol dehydrogenase (ethanol, NADP) (EC 1.1.1.1, 1.1.1.184, 1.1.1.2), encoded by WP_015024047.1 or WP_015025644.1.
- D-Glycerate 2-phosphate <-> H2O + Phosphoenolpyruvate in the cytosol. Enolase (EC 4.2.1.11), encoded by WP_015023571.1.
- ADP + H+ + Phosphoenolpyruvate -> ATP + Pyruvate in the cytosol. Pyruvate kinase (EC 2.7.1.40), encoded by WP_015024447.1 or WP_015024450.1.
- D-Glucose 1-phosphate + H2O -> D-Glucose + Phosphate in the periplasm. Glucose-1-phosphatase (EC 3.1.3.10), encoded by WP_015023774.1.
- GTP + Oxaloacetate -> CO2 + GDP + Phosphoenolpyruvate in the cytosol. PEPCK re (EC 4.1.1.32), encoded by WP_015023619.1.
- D-Glycerate 2-phosphate <-> 3-Phospho-D-glycerate in the cytosol. Phosphoglycerate mutase (EC 5.4.2.12), encoded by WP_015023056.1 or WP_015023244.1.
- 3-Phospho-D-glycerate + ATP <-> 3-Phospho-D-glyceroyl phosphate + ADP in the cytosol. Phosphoglycerate kinase (EC 2.7.2.3), encoded by WP_015024303.1.
- Glyceraldehyde 3-phosphate + NAD+ + Phosphate <-> 3-Phospho-D-glyceroyl phosphate + H+ + NADH in the cytosol. Glyceraldehyde-3-phosphate dehydrogenase (EC 1.2.1.59), encoded by WP_015022795.1 or WP_015025537.1 or WP_015025678.1.
- D-Fructose 1,6-bisphosphate <-> Dihydroxyacetone phosphate + Glyceraldehyde 3-phosphate in the cytosol. Fructose-bisphosphate aldolase (EC 4.1.2.13), encoded by WP_015022777.1.
- Dihydroxyacetone phosphate <-> Glyceraldehyde 3-phosphate in the cytosol. Triose-phosphate isomerase (EC 5.3.1.1), encoded by WP_015024303.1 or WP_015025746.1.
- D-Fructose 1,6-bisphosphate + H2O -> D-Fructose 6-phosphate + Phosphate in the cytosol. Fructose-bisphosphatase (EC 3.1.3.11), encoded by WP_015024803.1.
- ATP + D-Fructose 6-phosphate -> ADP + D-Fructose 1,6-bisphosphate + H+ in the cytosol. Phosphofructokinase (EC 2.7.1.11), encoded by WP_015025677.1 or WP_041758489.1.
- D-Glucose 6-phosphate <-> D-Fructose 6-phosphate in the cytosol. Glucose-6-phosphate isomerase (EC 5.3.1.9), encoded by WP_015025680.1.
- D-Glucose 6-phosphate + H2O -> D-Glucose + Phosphate in the cytosol. Glucose-6-phosphate phosphatase (EC 3.1.3.9), encoded by WP_015022967.1.
- ATP + D-Glucose -> ADP + D-Glucose 6-phosphate + H+ in the cytosol. Hexokinase (D-glucose:ATP) (EC 2.7.1.2), no gene assigned.
- Glycogen -> Branching glycogen in the cytosol. 1,4-alpha-glucan branching enzyme (glycogen -> bglycogen) (EC 2.4.1.18), encoded by WP_041758640.1.
- Branching glycogen -> Glycogen in the cytosol. Glycogen debranching enzyme (bglycogen -> glycogen) (EC 2.4.1.18), no gene assigned.
- Glycogen + Phosphate -> D-Glucose 1-phosphate in the cytosol. Glycogen phosphorylase, encoded by WP_041758640.1.
- ATP + D-Glucose 1-phosphate + H+ -> ADPglucose + Diphosphate in the cytosol. Glucose-1-phosphate adenylyltransferase (EC 2.7.7.27), encoded by WP_015023774.1.
- ADPglucose -> ADP + Glycogen + H+ in the cytosol. Glycogen synthase (ADPGlc) (EC 2.4.1.21), encoded by WP_015023775.1 or WP_015025785.1.

Genes: WP_015024047.1, WP_015025644.1, WP_015023571.1, WP_015022777.1, WP_015024803.1, WP_015023774.1, WP_015022967.1, WP_015022795.1, WP_015025537.1, WP_015025678.1, WP_041758640.1, WP_015023775.1, WP_015025785.1, WP_015023619.1, WP_015025677.1, WP_041758489.1, WP_015025680.1, WP_015024303.1, WP_015023056.1, WP_015023244.1, WP_015024447.1, WP_015024450.1, WP_015025746.1